Dioxin degradation - Mycolicibacterium gilvum PYR-GCK
KEGG pathway mgi00621
Organism: Mycolicibacterium gilvum PYR-GCK (Prokaryotes > Bacteria > Actinomycetota > Mycolicibacterium)
The steps and any description are KEGG's general ones. This genome's genes are matched to them by orthology.
Class: Metabolism > Xenobiotics biodegradation and metabolism

Dioxins and dioxin-like compounds, including PCDDs, PCDFs and PCBs, are persistent organic pollutants (POPs) that are resistant to environmental degradation. However, POPs can be degraded by certain microorganisms with acquisition of a novel set of enzymes, such as biphenyl degradation by Paraburkholderia xenovorans LB400 involving four novel enzymes encoded in operon-like structures. DDT, another POP, and carbazol are also known to be degraded in similar pathways.

## Reactions
- 2-Hydroxy-2,4-pentadienoate => 4-Hydroxy-2-oxopentanoate. 2-Hydroxy-2,4-pentadienoate + H2O <=> 4-Hydroxy-2-oxopentanoate (R02601, EC 4.2.1.80). Catalysed by 2-keto-4-pentenoate hydratase: Mflv_1520.
- 4-Hydroxy-2-oxopentanoate => Pyruvate + Acetaldehyde. Acetaldehyde + Pyruvate <=> 4-Hydroxy-2-oxopentanoate (R00750, EC 4.1.3.39). Catalysed by 4-hydroxy 2-oxovalerate aldolase: Mflv_1522.
- Acetaldehyde => Acetyl-CoA. Acetaldehyde + CoA + NAD+ <=> Acetyl-CoA + NADH + H+ (R00228, EC 1.2.1.10). Catalysed by acetaldehyde dehydrogenase: Mflv_1521.
